MapMan bin: Protein biosynthesis > ribosome biogenesis > rRNA biosynthesis > post-transcriptional rRNA modification > pseudouridylation > H/ACA small nucleolar ribonucleoprotein (snoRNP) rRNA pseudouridylation complex > core component Nop10
Species: Oryza sativa ssp. indica
Database: MapMan bin assignment (PLAZA 5.0)
Identifier: 17.1.1.2.2.1.3
Parent bin: Protein biosynthesis > ribosome biogenesis > rRNA biosynthesis > post-transcriptional rRNA modification > pseudouridylation > H/ACA small nucleolar ribonucleoprotein (snoRNP) rRNA pseudouridylation complex

Genes assigned to this bin (1):
- OsR498G0204328000.01
